Tyrosine metabolism in Encephalitozoon hellem (strain ATCC 50504)
Subsystem of Path2Models BMID000000142102, a genome-scale metabolic model of Encephalitozoon hellem (strain ATCC 50504). It holds 4 reactions and 1 gene.
The model assigns no subsystems; reactions are grouped by the KEGG pathway of their KEGG reaction, so a group may be only a fragment of its pathway. Arrows are two-way because the pipeline did not curate directions.

reaction | equation | compartment | EC | gene rule | PMID
5,6-dihydroxyindole:oxygen oxidoreductase | 2 H2O + 2 indole-5,6-quinone <=> 2 5,6-dihydroxyindole + dioxygen | intracellular | 1.14.18.1 | EHEL_101630 | -
L-Tyrosine,L-dopa:oxygen oxidoreductase | L-dopa zwitterion + dioxygen + L-tyrosine zwitterion <=> L-dopaquinone zwitterion + H2O + L-dopa zwitterion | intracellular | 1.10.3.1, 1.14.18.1 | EHEL_101630 | -
1,2-Benzenediol:oxygen oxidoreductase | dioxygen + 2 L-tyrosine zwitterion <=> 2 L-dopa zwitterion | intracellular | 1.10.3.1, 1.14.18.1 | EHEL_101630 | -
L-Tyrosine,tetrahydrobiopterin:oxygen oxidoreductase (3-hydroxylating) | 5,6,7,8-tetrahydrobiopterin + dioxygen + L-tyrosine zwitterion <=> H2O + D-erythro-7,8-dihydrobiopterin + L-dopa zwitterion | intracellular | 1.14.16.2 | EHEL_101630 | -